DNA replication in Pseudomonas nabeulensis

Class: Genetic information processing. Proteins placed by automatic annotation (unreviewed entries).

Member: ribonucleoside-diphosphate reductase (EC 1.17.4.1). Genes: DYL61_13035 (A0A4Z0B4R5)
  a 2'-deoxyribonucleoside 5'-diphosphate + [thioredoxin]-disulfide + H2O = a ribonucleoside 5'-diphosphate + [thioredoxin]-dithiol [RHEA:23252]
Other members. Genes: DYL61_15760 (A0A4Z0AHK6)
